A KEGG organism pathway
Organism: Brucella anthropi OAB (Prokaryotes > Bacteria > Alphaproteobacteria > Brucella)
Genes are placed on KEGG's reference pathway by orthology. The organism may not use every step.

Genes:
pnp (DR92_279): polyribonucleotide nucleotidyltransferase [K00962; EC 2.7.7.8]
ruvC (DR92_764): crossover junction endodeoxyribonuclease RuvC [K01159; EC 3.1.21.10]
dnaB (DR92_2378): replicative DNA helicase [K02314; EC 5.6.2.3]
dnaG (DR92_1170): DNA primase [K02316; EC 2.7.7.101]
polA (DR92_110): DNA polymerase I [K02335; EC 2.7.7.7]
dnaE (DR92_1862): DNA polymerase III, alpha subunit [K02337; EC 2.7.7.7]
dnaN (DR92_246): DNA polymerase III, beta subunit [K02338; EC 2.7.7.7]
DR92_2076: DNA polymerase III chi subunit, HolC family protein [K02339; EC 2.7.7.7]
holA (DR92_400): DNA polymerase III, delta subunit [K02340; EC 2.7.7.7]
DR92_1571: ATPase associated with various cellular activities family protein [K02341; EC 2.7.7.7]
dnaQ (DR92_386): DNA polymerase III, epsilon subunit [K02342; EC 2.7.7.7]
DR92_856: exonuclease family protein [K02342; EC 2.7.7.7]
dnaX (DR92_229): DNA polymerase III, subunit gamma and tau [K02343; EC 2.7.7.7]
ssb4 (DR92_1702): single-strand DNA-binding protein [K03111]
ssb (DR92_3316): single-strand DNA-binding protein [K03111]
ruvA (DR92_765): holliday junction DNA helicase RuvA [K03550]
ruvB (DR92_766): Holliday junction DNA helicase RuvB [K03551; EC 5.6.2.4]
recA (DR92_1478): recombination protein RecA [K03553]
recO (DR92_2101): DNA repair protein RecO (recombination protein O) [K03584]
recF (DR92_245): DNA replication and repair protein RecF [K03629]
recN (DR92_1237): DNA repair protein RecN (Recombination protein N) [K03631]
recG (DR92_2841): ATP-dependent DNA helicase RecG [K03655; EC 5.6.2.4]
DR92_1248: hypothetical protein [K03657; EC 5.6.2.4]
priA (DR92_651): primosomal protein N' [K04066; EC 5.6.2.4]
recR (DR92_227): recombination protein RecR [K06187]
recJ (DR92_1410): single-stranded-DNA-specific exonuclease [K07462; EC 3.1.-.-]
addA (DR92_354): double-strand break repair helicase AddA [K16898; EC 5.6.2.4, 3.1.-.-]
addB (DR92_355): double-strand break repair protein AddB [K16899; EC 5.6.2.4, 3.1.-.-]

Name of this pathway: Homologous recombination - Brucella anthropi OAB
KEGG pathway oah03440
Class: Genetic Information Processing > Replication and repair

Homologous recombination (HR) is essential for the accurate repair of DNA double-strand breaks (DSBs), potentially lethal lesions. HR takes place in the late S-G2 phase of the cell cycle and involves the generation of a single-stranded region of DNA, followed by strand invasion, formation of a Holliday junction, DNA synthesis using the intact strand as a template, branch migration and resolution. It is investigated that RecA/Rad51 family proteins play a central role. The breast cancer susceptibility protein Brca2 and the RecQ helicase BLM (Bloom syndrome mutated) are tumor suppressors that maintain genome integrity, at least in part, through HR.
